Protein biosynthesis > aminoacyl-tRNA synthetase activities > tryptophan-tRNA ligase
Oryza sativa ssp. indica, MapMan bin assignment (PLAZA 5.0)

Identifier: 17.2.20
Parent bin: Protein biosynthesis > aminoacyl-tRNA synthetase activities

Genes assigned to this bin (2):
- OsR498G1221785200.01
- OsR498G0101977200.01
